Selenocompound metabolism in Candidatus Nanogingivalis gingivitcus
Subsystem of 2080849.3 (emmamglass/ProbioticsAndWomensHealth), a genome-scale metabolic model of Candidatus Nanogingivalis gingivitcus. It holds 3 reactions and 7 genes.
The model file names no subsystems; reactions are grouped by the subsystem or pathway that their identifiers have in BiGG, VMH, KEGG or MetaCyc, so a group may be only a fragment of its pathway.
Identifiers like bsym:CIT39_26695 are KEGG genes, often of other species, which seem to stand in for this genome's matching genes.

- Selenate + ATP <=> PPi + Adenylylselenate in the cytosol. ATP:selenate adenylyltransferase (EC 2.7.7.4), encoded by bsym:CIT39_26695 or rpe:RPE_1761 or mbd:MEBOL_000029 or aol:S58_11700 or aar:Acear_1950.
- Selenite + 3 NADPH + 4 H+ <=> Selenide + 3 H2O + 3 NADP in the cytosol. Hydrogen selenide:NADP+ oxidoreductase (EC 1.8.1.-, 1.8.1.9), encoded by kyr:CVV65_01460 or sox:TM7x_02470.
- Methylselenic acid + 2 NADPH + 3 H+ <=> Methaneselenol + 2 H2O + 2 NADP in the cytosol. methaneselenol:NADP+ oxidoreductase (EC 1.8.1.9), encoded by kyr:CVV65_01460 or sox:TM7x_02470.

Genes: bsym:CIT39_26695, rpe:RPE_1761, mbd:MEBOL_000029, aol:S58_11700, aar:Acear_1950, kyr:CVV65_01460, sox:TM7x_02470